A KEGG organism pathway
Organism: Paucilactobacillus oligofermentans (Prokaryotes > Bacteria > Bacilli > Paucilactobacillus)
The steps and any description are KEGG's general ones. This genome's genes are matched to them by orthology.

## Genes
- LACOL_1515: Transcription-repair coupling factor [K03723; EC 5.6.2.4]
- LACOL_1384: Excinuclease ABC subunit
- LACOL_1385: UvrABC system protein
- LACOL_1122: UvrABC system protein

The pathway described above: Nucleotide excision repair - Paucilactobacillus oligofermentans
KEGG pathway lol03420
Class: Genetic Information Processing > Replication and repair

Nucleotide excision repair (NER) is a mechanism to recognize and repair bulky DNA damage caused by compounds, environmental carcinogens, and exposure to UV-light. In humans hereditary defects in the NER pathway are linked to at least three diseases: xeroderma pigmentosum (XP), Cockayne syndrome (CS), and trichothiodystrophy (TTD). The repair of damaged DNA involves at least 30 polypeptides within two different sub-pathways of NER known as transcription-coupled repair (TCR-NER) and global genome repair (GGR-NER). TCR refers to the expedited repair of lesions located in the actively transcribed strand of genes by RNA polymerase II (RNAP II). In GGR-NER the first step of damage recognition involves XPC-hHR23B complex together with XPE complex (in prokaryotes, uvrAB complex). The following steps of GGR-NER and TCR-NER are similar.
